Organism: Lactobacillus porci. Proteins placed by automatic annotation (unreviewed entries).

Member: thymidylate synthase (EC 2.1.1.45). Genes: thyA (FYJ62_01085, A0A6A8MAS2)
  dUMP + (6R)-5,10-methylene-5,6,7,8-tetrahydrofolate = 7,8-dihydrofolate + dTMP [RHEA:12104]

Pathway: dTTP biosynthesis (pyrimidine metabolism) in Lactobacillus porci.
